One subsystem of Bipolaris sorokiniana Step 82 post secure gene annotations (JorgeAEP/JorgeEspejel_MasterThesis), a genome-scale metabolic model of Bipolaris sorokiniana: 4 reactions and 2 genes.

reaction | equation | compartment | EC | gene rule | PMID
ammonia:NAD+ oxidoreductase | 2 H2O + 3 NAD+ + Ammonia ⇌ 3 NADH + 3 H+ + Nitrite | cytosol | 1.7.1.4, 1.7.1.15 | COCSADRAFT_162163 | -
ammonia:NADP+ oxidoreductase | 2 H2O + 3 NADP+ + Ammonia ⇌ 3 NADPH + 3 H+ + Nitrite | cytosol | 1.7.1.4 | COCSADRAFT_162163 | -
nitrite:NAD+ oxidoreductase; | H2O + NAD+ + Nitrite ⇌ NADH + H+ + Nitrate | cytosol | 1.7.1.1, 1.7.1.2 | COCSADRAFT_28067 | -
nitrite:NADP+ oxidoreductase; | H2O + NADP+ + Nitrite ⇌ NADPH + H+ + Nitrate | cytosol | 1.7.1.2, 1.7.1.3 | COCSADRAFT_28067 | -

Genes: COCSADRAFT_162163, COCSADRAFT_28067

Subsystem: Nitrogen cycle